Organism: Utricularia gibba
Source: MapMan bin assignment (PLAZA 5.0)

Genes assigned to this bin (3):
- unitig_32.g11470
- unitig_748.g7526
- unitig_899.g14815

MapMan bin: Lipid metabolism > sphingolipid biosynthesis > delta-8 sphingolipid desaturase (SLD)
Identifier: 5.4.10
Parent bin: Lipid metabolism > sphingolipid biosynthesis
